L-proline biosynthesis in Deferribacter desulfuricans SSM1

Class: Amino-acid biosynthesis. Proteins placed by automatic annotation (unreviewed entries).

Sub-pathway: L-glutamate 5-semialdehyde from L-glutamate
Step 1 of 2: glutamate 5-kinase (EC 2.7.2.11). Genes: proB (DEFDS_1383, D3PE21)
  L-glutamate + ATP = L-glutamyl 5-phosphate + ADP [RHEA:14877]
Step 2 of 2: glutamate-5-semialdehyde dehydrogenase (EC 1.2.1.41). Genes: proA (DEFDS_1382, D3PE20)
  L-glutamate 5-semialdehyde + phosphate + NADP(+) = L-glutamyl 5-phosphate + NADPH + H(+) [RHEA:19541]

Sub-pathway: L-proline from L-glutamate 5-semialdehyde
Step 1 of 1: pyrroline-5-carboxylate reductase (EC 1.5.1.2). Genes: proC (DEFDS_1283, D3PDS7)
  L-proline + NAD(+) = (S)-1-pyrroline-5-carboxylate + NADH + 2 H(+) [RHEA:14105]
  L-proline + NADP(+) = (S)-1-pyrroline-5-carboxylate + NADPH + 2 H(+) [RHEA:14109]
